Organism: Oryza sativa Indica Group. Proteins placed by automatic annotation (unreviewed entries).

Sub-pathway: 5-amino-6-(D-ribitylamino)uracil from GTP
Step 1 of 4: GTP cyclohydrolase II (EC 3.5.4.25). Genes: OsI_07754 (A2X6B6), OsI_20232 (A2Y5G2), OsI_29636 (A2YWC3)
  GTP + 4 H2O = 2,5-diamino-6-hydroxy-4-(5-phosphoribosylamino)-pyrimidine + formate + 2 phosphate + 3 H(+) [RHEA:23704]
Step 3 of 4. Genes: OsI_07177 (B8AHK1)
  2,5-diamino-6-hydroxy-4-(5-phosphoribosylamino)-pyrimidine + H2O = 2,5,6-triamino-4-hydroxypyrimidine + D-ribose 5-phosphate [RHEA:23436]
  5-amino-6-(5-phospho-D-ribosylamino)uracil + H2O = 5,6-diaminouracil + D-ribose 5-phosphate [RHEA:55020]

Sub-pathway: riboflavin from 2-hydroxy-3-oxobutyl phosphate and 5-amino-6-(D-ribitylamino)uracil
Step 1 of 2: 6,7-dimethyl-8-ribityllumazine synthase (EC 2.5.1.78). Genes: OsI_16488 (A2XV50)
  (2S)-2-hydroxy-3-oxobutyl phosphate + 5-amino-6-(D-ribitylamino)uracil = 6,7-dimethyl-8-(1-D-ribityl)lumazine + phosphate + 2 H2O + H(+) [RHEA:26152]

Not placed at a step:
Other members. Genes: OsI_09744 (B8ALV7), OsI_15040 (B8AR56)

Pathway: riboflavin biosynthesis (cofactor biosynthesis) in Oryza sativa Indica Group.
